Organism: Staphylococcus lloydii. Proteins placed by automatic annotation (unreviewed entries).

Sub-pathway: sn-glycerol 3-phosphate from glycerol
Step 1 of 1: glycerol kinase (EC 2.7.1.30). Genes: glpK (ISP08_07605, A0A7T1AY24)
  glycerol + ATP = sn-glycerol 3-phosphate + ADP + H(+) [RHEA:21644]

Sub-pathway: glycerone phosphate from sn-glycerol 3-phosphate (anaerobic route)
Step 1 of 1: glycerol-3-phosphate dehydrogenase (EC 1.1.5.3). Genes: ISP08_07600 (A0A7T1F8Q9)
  a quinone + sn-glycerol 3-phosphate = dihydroxyacetone phosphate + a quinol [RHEA:18977]

Pathway: glycerol degradation via glycerol kinase pathway (polyol metabolism) in Staphylococcus lloydii.
